# Coenzyme metabolism > chlorophyll metabolism > chlorophyll biosynthesis > protochlorophyllide oxidoreductase (POR) activities

Organism: Eucalyptus grandis
Source: MapMan bin assignment (PLAZA 5.0)

Coenzyme metabolism > chlorophyll metabolism > chlorophyll biosynthesis > protochlorophyllide oxidoreductase (POR) activities > light-dependent POR (2):
- LOC104440579 (protochlorophyllide reductase)
- LOC104448418 (protochlorophyllide reductase, chloroplastic)

Coenzyme metabolism > chlorophyll metabolism > chlorophyll biosynthesis > protochlorophyllide oxidoreductase (POR) activities > light-dependent POR chaperone (CPP1) (2):
LOC104422742, LOC104426088

Identifier: 7.13.1.4
Parent bin: Coenzyme metabolism > chlorophyll metabolism > chlorophyll biosynthesis
Child terms with annotated genes: Coenzyme metabolism > chlorophyll metabolism > chlorophyll biosynthesis > protochlorophyllide oxidoreductase (POR) activities > light-dependent POR (2); Coenzyme metabolism > chlorophyll metabolism > chlorophyll biosynthesis > protochlorophyllide oxidoreductase (POR) activities > light-dependent POR chaperone (CPP1) (2)
